Organism: Secale cereale
Source: MapMan bin assignment (PLAZA 5.0)

Component CAP-D2B (2):
GWHGASIY029599 GWHGASIY029534

Component CAP-G2 (3):
GWHGASIY000714 GWHGASIY018907 GWHGASIY023045

Component CAP-H2 (1):
GWHGASIY007968

MapMan bin: Cell cycle organisation > mitosis and meiosis > chromatin condensation > condensin II complex
Identifier: 13.3.1.3
Parent bin: Cell cycle organisation > mitosis and meiosis > chromatin condensation
Child terms with annotated genes: Cell cycle organisation > mitosis and meiosis > chromatin condensation > condensin II complex > component CAP-D2B (2); Cell cycle organisation > mitosis and meiosis > chromatin condensation > condensin II complex > component CAP-G2 (3); Cell cycle organisation > mitosis and meiosis > chromatin condensation > condensin II complex > component CAP-H2 (1)
